A KEGG organism pathway
Organism: Chromobacterium rhizoryzae (Prokaryotes > Bacteria > Betaproteobacteria > Chromobacterium)
The steps and any description are KEGG's general ones. This genome's genes are matched to them by orthology.

## Reaction sequence 1
1. Phosphoenolpyruvate + CO2 => Oxaloacetate. Orthophosphate + Oxaloacetate <=> H2O + Phosphoenolpyruvate + CO2 (R00345, EC 4.1.1.31). Catalysed by phosphoenolpyruvate carboxylase: D1345_21760.
2. Oxaloacetate => (S)-Malate. (S)-Malate + NAD+ <=> Oxaloacetate + NADH + H+ (R00342, EC 1.1.1.37). Catalysed by malate dehydrogenase: D1345_03775.

## Reaction sequence 2 (genes listed for only part of it)
1. CO2 + D-Ribulose 1,5-bisphosphate => 3-Phospho-D-glycerate. Reaction R00024. No gene is listed for this step.
2. 3-Phospho-D-glycerate => 3-Phospho-D-glyceroyl phosphate. ATP + 3-Phospho-D-glycerate <=> ADP + 3-Phospho-D-glyceroyl phosphate (R01512, EC 2.7.2.3). Catalysed by phosphoglycerate kinase: D1345_22410.
3. 3-Phospho-D-glyceroyl phosphate => D-Glyceraldehyde 3-phosphate. D-Glyceraldehyde 3-phosphate + Orthophosphate + NAD+ <=> 3-Phospho-D-glyceroyl phosphate + NADH + H+ (R01061, EC 1.2.1.12). Catalysed by glyceraldehyde 3-phosphate dehydrogenase (phosphorylating): gap (D1345_22420), gap (D1345_21240).
4. D-Glyceraldehyde 3-phosphate <=> Glycerone phosphate (R01015, EC 5.3.1.1). Catalysed by triosephosphate isomerase (TIM): D1345_17995.
5. D-Glyceraldehyde 3-phosphate + Glycerone phosphate => D-Fructose 1,6-bisphosphate. D-Fructose 1,6-bisphosphate <=> Glycerone phosphate + D-Glyceraldehyde 3-phosphate (R01068, EC 4.1.2.13). Catalysed by fructose-bisphosphate aldolase, class II: D1345_22400; fructose-bisphosphate aldolase, class I: D1345_21880.
6. D-Fructose 1,6-bisphosphate => D-Fructose 6-phosphate. D-Fructose 1,6-bisphosphate + H2O <=> D-Fructose 6-phosphate + Orthophosphate (R00762, EC 3.1.3.11). Catalysed by fructose-1,6-bisphosphatase I: D1345_11350.
7. D-Fructose 6-phosphate + D-Glyceraldehyde 3-phosphate <=> D-Erythrose 4-phosphate + D-Xylulose 5-phosphate (R01067, EC 2.2.1.1). Catalysed by transketolase: tkt (D1345_22425).
8. D-Erythrose 4-phosphate + Glycerone phosphate => Sedoheptulose 1,7-bisphosphate. Sedoheptulose 1,7-bisphosphate <=> Glycerone phosphate + D-Erythrose 4-phosphate (R01829, EC 4.1.2.13). Catalysed by fructose-bisphosphate aldolase, class II: D1345_22400; fructose-bisphosphate aldolase, class I: D1345_21880.
9. From the product of step 7: D-Erythrose 4-phosphate + D-Fructose 6-phosphate => Sedoheptulose 7-phosphate + D-Glyceraldehyde 3-phosphate. Sedoheptulose 7-phosphate + D-Glyceraldehyde 3-phosphate <=> D-Erythrose 4-phosphate + D-Fructose 6-phosphate (R08575, EC 2.2.1.2). Catalysed by transaldolase: tal (D1345_21220).
10. From the product of step 8: Sedoheptulose 1,7-bisphosphate => Sedoheptulose 7-phosphate. Reaction R01845. No gene is listed for this step.
11. Sedoheptulose 7-phosphate + D-Glyceraldehyde 3-phosphate <=> D-Ribose 5-phosphate + D-Xylulose 5-phosphate (R01641, EC 2.2.1.1). Catalysed by transketolase: tkt.
12. D-Ribose 5-phosphate <=> D-Ribulose 5-phosphate (R01056, EC 5.3.1.6). Catalysed by ribose 5-phosphate isomerase A: rpiA (D1345_17320); ribose 5-phosphate isomerase B: D1345_15045.
13. From the product of step 11: D-Xylulose 5-phosphate => D-Ribulose 5-phosphate. D-Ribulose 5-phosphate <=> D-Xylulose 5-phosphate (R01529, EC 5.1.3.1). Catalysed by ribulose-phosphate 3-epimerase: D1345_09705.
14. D-Ribulose 5-phosphate => D-Ribulose 1,5-bisphosphate. Reaction R01523. No gene is listed for this step.

## Further reactions
  (S)-Malate <=> Pyruvate + CO2. (S)-Malate + NADP+ <=> Pyruvate + CO2 + NADPH + H+ (R00216, EC 1.1.1.40). Catalysed by malate dehydrogenase (oxaloacetate-decarboxylating)(NADP+): D1345_02675.

This pathway is Carbon fixation in photosynthetic organisms - Chromobacterium rhizoryzae.
KEGG pathway crz00710
Class: Metabolism > Energy metabolism

## Modules complete in this genome
  CAM (Crassulacean acid metabolism), dark (M00168)
